Organism: Pseudonocardia kunmingensis. Proteins placed by automatic annotation (unreviewed entries).

Sub-pathway: (S)-ureidoglycolate from allantoate (aminidohydrolase route)
Step 1 of 1: allantoicase (EC 3.5.3.4). Genes: alc (FB558_8332, A0A543CXJ5)
  allantoate + H2O = (S)-ureidoglycolate + urea [RHEA:11016]

Pathway: (S)-allantoin degradation (nitrogen metabolism) in Pseudonocardia kunmingensis.
